Glyoxylate Metabolism in Aminobacter aminovorans KCTC 2477
Subsystem of EMBL GEMs Aminobacter aminovorans KCTC 2477, a genome-scale metabolic model of Aminobacter aminovorans KCTC 2477. It holds 3 reactions and 4 genes.
The model file names no subsystems; reactions are grouped by the subsystem or pathway that their identifiers have in BiGG, VMH, KEGG or MetaCyc, so a group may be only a fragment of its pathway.

1. Glyoxalate carboligase, EC 4.1.1.47
   2 Glyoxylate + H+ → 2-Hydroxy-3-oxopropanoate + CO2  (cytosol)
   Genes: WP_067961842.1

2. Glycolate dehydrogenase (NAD), EC 1.1.1.79
   Glyoxylate + H+ + NADH → Glycolate + NAD+  (cytosol)
   Genes: WP_067967873.1 or WP_067968687.1 or WP_067969055.1

3. Glycolate dehydrogenase (NADP), EC 1.1.1.79
   Glyoxylate + H+ + NADPH → Glycolate + NADP+  (cytosol)
   Genes: WP_067967873.1 or WP_067969055.1